One subsystem of EMBL GEMs Paenibacillus pasadenensis DSM 19293, a genome-scale metabolic model of Paenibacillus pasadenensis DSM 19293: 9 reactions and 3 genes.
The model file names no subsystems; reactions are grouped by the subsystem or pathway that their identifiers have in BiGG, VMH, KEGG or MetaCyc, so a group may be only a fragment of its pathway.

reaction | equation | compartment | EC | gene rule | PMID
Hydrolysis of galactomannan (extracellular) | 149 H2O + Galactomannan (n=600 repeat units mannose, alpha-1,4 man) -> 150 Galactomannan(n=4 repeat units mannose, alpha-1,4 man) | extracellular space | - | WP_028600309.1 | -
Hydrolysis of galactomannan (extracellular) | 99 H2O + Galactomannan (n=600 repeat units mannose, alpha-1,4 man) -> 100 Galactomannan(n=6 repeat units mannose, alpha-1,4 man) | extracellular space | - | WP_028600309.1 | -
Hydrolysis of galactomannan (extracellular) | 124 H2O + Galactomannan (n=600 repeat units mannose, alpha-1,4 man) -> 75 Galactomannan(n=4 repeat units mannose, alpha-1,4 man) + 50 Galactomannan(n=6 repeat units mannose, alpha-1,4 man) | extracellular space | - | WP_028600309.1 | -
Hydrolysis of glucomannan (extracellular) | 149 H2O + Glucomannan (n=600 repeat units, glc beta-1,4 man) -> 150 Glucomannan (n=4 repeat units, glc beta-1,4 man) | extracellular space | - | WP_028600309.1 and WP_052333320.1 | -
Hydrolysis of glucomannan (extracellular) | 99 H2O + Glucomannan (n=600 repeat units, glc beta-1,4 man) -> 100 Glucomannan (n=6 repeat units, glc beta-1,4 man) | extracellular space | - | WP_028600309.1 and WP_052333320.1 | -
Hydrolysis of glucomannan (extracellular) | 124 H2O + Glucomannan (n=600 repeat units, glc beta-1,4 man) -> 75 Glucomannan (n=4 repeat units, glc beta-1,4 man) + 50 Glucomannan (n=6 repeat units, glc beta-1,4 man) | extracellular space | - | WP_028600309.1 and WP_052333320.1 | -
Mannase | H2O + Mannotetraose -> D-Mannose + Mannotriose (beta-1,4) | cytosol | - | WP_028600431.1 | -
Mannase | H2O + Mannotriose (beta-1,4) -> D-Mannose + Mannobiose (beta-1,4) | cytosol | - | WP_028600431.1 | -
Mannase | H2O + Mannobiose (beta-1,4) -> 2 D-Mannose | cytosol | - | WP_028600431.1 | -

Subsystem: Mannan Metabolism